Molybdopterin biosynthesis in Rugosibacter aromaticivorans

Class: Cofactor biosynthesis. Proteins placed by automatic annotation (unreviewed entries).

Member: molybdopterin synthase (EC 2.8.1.12). Genes: PG1C_07950 (A0A0C5J023)
  2 [molybdopterin-synthase sulfur-carrier protein]-C-terminal-Gly-aminoethanethioate + cyclic pyranopterin phosphate + H2O = molybdopterin + 2 [molybdopterin-synthase sulfur-carrier protein]-C-terminal Gly-Gly + 2 H(+) [RHEA:26333]
Member: molybdopterin adenylyltransferase (EC 2.7.7.75). Genes: mogA (PG1C_06025, A0A0C5J8V7)
  molybdopterin + ATP + H(+) = adenylyl-molybdopterin + diphosphate [RHEA:31331]
Member: molybdopterin molybdotransferase (EC 2.10.1.1). Genes: PG1C_07960 (A0A0C5J9N2)
  adenylyl-molybdopterin + molybdate = Mo-molybdopterin + AMP + H(+) [RHEA:35047]
Member: GTP 3',8-cyclase (EC 4.1.99.22). Genes: moaA (PG1C_07925, A0A0C5JCI8)
  GTP + AH2 + S-adenosyl-L-methionine = (8S)-3',8-cyclo-7,8-dihydroguanosine 5'-triphosphate + 5'-deoxyadenosine + L-methionine + A + H(+) [RHEA:49576]
Member: cyclic pyranopterin monophosphate synthase (EC 4.6.1.17). Genes: moaC (PG1C_12210, A0A0C5JCV2)
  (8S)-3',8-cyclo-7,8-dihydroguanosine 5'-triphosphate = cyclic pyranopterin phosphate + diphosphate [RHEA:49580]
Other members. Genes: PG1C_07955 (A0A0C5J9G8)
